Organism: Aequorivita viscosa. Proteins placed by automatic annotation (unreviewed entries).

Sub-pathway: FMN from riboflavin (ATP route)
Step 1 of 1: riboflavin kinase (EC 2.7.1.26); FAD synthase (EC 2.7.7.2). Genes: SAMN04487908_11116 (A0A1M6H8Y5)
  riboflavin + ATP = FMN + ADP + H(+) [RHEA:14357]
  FMN + ATP + H(+) = FAD + diphosphate [RHEA:17237]

Pathway: FMN biosynthesis (cofactor biosynthesis) in Aequorivita viscosa.
